Organism: Nonomuraea jiangxiensis. Proteins placed by automatic annotation (unreviewed entries).

Member: trehalose-phosphatase (EC 3.1.3.12). Genes: SAMN05421869_1567 (A0A1G9W2U4)
  alpha,alpha-trehalose 6-phosphate + H2O = alpha,alpha-trehalose + phosphate [RHEA:23420]
Other members. Genes: SAMN05421869_111147 (A0A1G8UZ95)

Pathway: trehalose biosynthesis (glycan biosynthesis) in Nonomuraea jiangxiensis.
